Purine metabolism in Sutterella megalosphaeroides
Subsystem of 2259134.3 (emmamglass/PATHGENN), a genome-scale metabolic model of Sutterella megalosphaeroides. It holds 77 reactions and 80 genes.
The model file names no subsystems; reactions are grouped by the subsystem or pathway that their identifiers have in BiGG, VMH, KEGG or MetaCyc, so a group may be only a fragment of its pathway.
The model names genes by KEGG entries, such as sutt:SUTMEG_19590. These are probably homologs, not this organism's own genes.

reaction | equation | compartment | EC | gene rule | PMID
ATP:IDP phosphotransferase | IDP + ATP <=> ITP + ADP | cytosol | 2.7.4.6 | sutt:SUTMEG_19590 | -
Inosine 5'-triphosphate pyrophosphohydrolase | H2O + ITP => PPi + 2 H+ + IMP | cytosol | 3.6.1.-, 3.6.1.19, 3.6.1.8 | cst:CLOST_0588 or sutt:SUTMEG_05230 | -
IMP dehydrogenase | IMP + H2O + NAD <=> XMP + NADH + H+ | cytosol | 1.1.1.205 | metf:CFE53_00535 or sutt:SUTMEG_17520 | -
Xanthosine 5'-Phosphate Phosphohydrolase | H2O + XMP => Xanthosine + Phosphate | cytosol | 3.1.3.5 | sutt:SUTMEG_18400 or sutt:SUTMEG_19630 or sutt:SUTMEG_01990 | -
RXN0-363 | H2O + Xanthosine <=> D-Ribose + XAN | cytosol | 3.2.2.1, 3.2.2.8 | sutt:SUTMEG_09430 | -
Xanthosine:Orthophosphate Ribosyltransferase | XAN + Ribose 1-phosphate => Phosphate + Xanthosine | cytosol | 2.4.2.-, 2.4.2.1 | ols:Olsu_1422 | -
Xmp:Pyrophosphate Phosphoribosyltransferase | PRPP + XAN => PPi + H+ + XMP | cytosol | 2.4.2.22, 2.4.2.8 | afc:AFAEC_0988 | -
Gmp Synthetase | ATP + NH3 + XMP => PPi + AMP + 3 H+ + GMP | cytosol | 6.3.4.1, 6.3.5.2 | sutt:SUTMEG_17530 | -
5'-AMP nucleotidase | GMP + H2O <=> Guanosine + Phosphate | cytosol | 3.1.3.5 | sutt:SUTMEG_18400 or sutt:SUTMEG_19630 or sutt:SUTMEG_01990 | -
Guanosine ribohydrolase | H2O + Guanosine <=> Guanine + beta-D-Ribofuranose | cytosol | 3.2.2.1 | sutt:SUTMEG_09430 | -
Deoxyguanosine:orthophosphate ribosyltransferase | Guanine + deoxyribose-1-phosphate => Phosphate + Deoxyguanosine | cytosol | 2.4.2.1, 2.4.2.4 | ols:Olsu_1422 | -
Purine Nucleoside Phosphorylase | Guanine + Ribose 1-phosphate => Phosphate + Guanosine | cytosol | 2.4.2.1, 2.4.2.15 | ols:Olsu_1422 | -
Diphosphate 5-Phospho-Alpha-D-Ribosyltransferase | PRPP + Guanine => PPi + H+ + GMP | cytosol | 2.4.2.22, 2.4.2.7, 2.4.2.8 | syf:Synpcc7942_2454 or afc:AFAEC_0988 or sutt:SUTMEG_16200 | -
Guanylate Kinase | ATP + H+ + GMP <=> ADP + GDP | cytosol | 2.7.4.8 | sutt:SUTMEG_05180 | -
Inosine-5'-Phosphate:Nadp+ Oxidoreductase (Aminating) | NADPH + 2 H+ + GMP => NADP + NH3 + IMP | cytosol | 1.6.6.8, 1.7.1.7 | sutt:SUTMEG_03190 | -
5'-AMP nucleotidase | H2O + IMP <=> Inosine + Phosphate | cytosol | 3.1.3.5, 3.1.3.99 | sutt:SUTMEG_18400 or sutt:SUTMEG_19630 or sutt:SUTMEG_01990 | -
Inosinase | H2O + Inosine <=> HYXN + beta-D-Ribofuranose | cytosol | 3.2.2.1, 3.2.2.2 | sutt:SUTMEG_09430 | -
Inosine:Phosphate Alpha-D-Ribosyltransferase | HYXN + Ribose 1-phosphate => Phosphate + Inosine | cytosol | 2.4.2.1, 2.4.2.15 | ols:Olsu_1422 | -
Adenosine Deaminase | H2O + H+ + Adenosine <=> NH3 + Inosine | cytosol | 3.5.4.4 | sutt:SUTMEG_17950 | -
Deoxyinosine:orthophosphate ribosyltransferase | HYXN + deoxyribose-1-phosphate => Deoxyinosine + Phosphate | cytosol | 2.4.2.1, 2.4.2.4 | ols:Olsu_1422 | -
Deoxyadenosine Aminohydrolase | H2O + H+ + Deoxyadenosine <=> NH3 + Deoxyinosine | cytosol | 3.5.4.4 | sutt:SUTMEG_17950 | -
Adenine aminohydrolase | H2O + H+ + Adenine <=> NH3 + HYXN | cytosol | 3.5.4.2 | sutt:SUTMEG_09040 | -
N-Ribosyladenine Ribohydrolase | H2O + Adenosine <=> Adenine + beta-D-Ribofuranose | cytosol | 3.2.2.1, 3.2.2.7 | sutt:SUTMEG_09430 | -
Purine Nucleoside Phosphorylase | Phosphate + Adenosine <=> Adenine + Ribose 1-phosphate | cytosol | 2.4.2.1 | ols:Olsu_1422 | -
Deoxyadenosine:orthophosphate ribosyltransferase | Adenine + deoxyribose-1-phosphate => Phosphate + Deoxyadenosine | cytosol | 2.4.2.1 | ols:Olsu_1422 | -
ADENPRIBOSYLTRAN-RXN | PRPP + Adenine => PPi + AMP + H+ | cytosol | 2.4.2.7, 2.4.2.8 | syf:Synpcc7942_2454 or sutt:SUTMEG_16200 | -
ADENYLOSUCCINATE-SYNTHASE-RXN | GTP + L-Aspartate + IMP => Phosphate + GDP + 2 H+ + Adenylosuccinate | cytosol | 6.3.4.4 | sutt:SUTMEG_19410 | -
6-N-(1,2-dicarboxyethyl)AMP AMP-lyase | Adenylosuccinate <=> AMP + Fumarate | cytosol | 4.3.2.2 | sutt:SUTMEG_20610 | -
6-N-(1,2-Dicarboxyethyl)Amp Amp-Lyase | SAICAR <=> Fumarate + AICAR | cytosol | 4.3.2.2 | sutt:SUTMEG_20610 | -
10-Formyltetrahydrofolate:5'-phosphoribosyl-5-amino-4- | 10-Formyltetrahydrofolate + AICAR <=> FAICAR + Tetrahydrofolate | cytosol | 2.1.2.3 | sutt:SUTMEG_00270 | -
Phosphoribosylglycinamide Formyltransferase | 10-Formyltetrahydrofolate + GAR <=> H+ + Tetrahydrofolate + N-Formyl-GAR | cytosol | 2.1.2.2 | sutt:SUTMEG_05760 | -
Phosphoribosylformylglycinamidine Synthase | H2O + ATP + L-Glutamine + N-Formyl-GAR => 5'-Phosphoribosylformylglycinamidine + ADP + Phosphate + L-Glutamate + H+ | cytosol | 6.3.5.3 | sutt:SUTMEG_09240 | -
Phosphoribosylformylglycinamidine Cyclo-Ligase | ATP + 5'-Phosphoribosylformylglycinamidine <=> AIR + ADP + Phosphate + H+ | cytosol | 6.3.3.1 | sutt:SUTMEG_04530 | -
5-Amino-1-(5-Phospho-D-Ribosyl)Imidazole:Carbon-Dioxide Ligase (Adp-Forming) | ATP + H2CO3 + AIR => 5-phosphoribosyl-5-carboxyaminoimidazole + ADP + Phosphate + 2 H+ | cytosol | 6.3.4.18 | sutt:SUTMEG_20510 | -
IMP 1,2-hydrolase (decyclizing) | FAICAR => H2O + IMP | cytosol | 2.1.2.3, 3.5.4.10 | sutt:SUTMEG_00270 | -
Hypoxanthine Phosphoribosyltransferase | PPi + H+ + IMP => PRPP + HYXN | cytosol | 2.4.2.8 | - | -
1-(5'-Phosphoribosyl)-5-Amino-4-Imidazolecarboxamide:Pyrophosphate Phosphoribosyltransferase | 5-Amino-4-imidazolecarboxyamide + PRPP => AICAR + PPi + H+ | cytosol | 2.4.2.7 | syf:Synpcc7942_2454 or sutt:SUTMEG_16200 | -
Glutamine Ribosylpyrophosphate 5-Phosphate Amidotransferase | H2O + L-Glutamine + PRPP => PPi + L-Glutamate + H+ + 5-Phosphoribosylamine | cytosol | 2.4.2.14 | sutt:SUTMEG_17850 | -
Phosphoribosylglycinamide Synthetase | 5-Phosphoribosylamine + ATP + Glycine => ADP + Phosphate + H+ + GAR | cytosol | 6.3.4.13 | sutt:SUTMEG_20810 | -
GMP synthase | H2O + ATP + L-Glutamine + XMP => PPi + AMP + L-Glutamate + 3 H+ + GMP | cytosol | 6.3.5.2 | sutt:SUTMEG_17530 | -
ATP:ADP phosphatransferase | => | several | - | sutt:SUTMEG_19590 | - Closed in the default model.
Gdp Phosphotransferase | GDP + ATP <=> GTP + ADP | cytosol | 2.7.4.6 | sutt:SUTMEG_19590 | -
Atp:Didp Phosphotransferase | dIDP + ATP <=> dITP + ADP | cytosol | 2.7.4.6 | sutt:SUTMEG_19590 | -
2'-Deoxyinosine-5'-triphosphate pyrophosphohydrolase | H2O + dITP => dIMP + PPi + 2 H+ | cytosol | 3.6.1.-, 3.6.1.19 | cst:CLOST_0588 or sutt:SUTMEG_05230 | -
5'-Nucleotidase | H2O + AMP => Adenosine + Phosphate | cytosol | 3.1.3.5 | sutt:SUTMEG_18400 or sutt:SUTMEG_19630 or sutt:SUTMEG_01990 | -
ADENOSINE-KINASE-RXN | ATP + Adenosine => ADP + AMP + H+ | cytosol | 2.7.1.20, 2.7.1.74 | sutt:SUTMEG_04290 | -
2'-Deoxyadenosine 5'-monophosphate phosphohydrolase | dAMP + H2O => Deoxyadenosine + Phosphate | cytosol | 3.1.3.5 | sutt:SUTMEG_18400 or sutt:SUTMEG_19630 or sutt:SUTMEG_01990 | -
Adenylate Cyclase, Nucleus | ATP => cAMP + PPi + H+ | cytosol | 4.6.1.1 | bof:FQV39_14950 or lch:Lcho_0045 or sulr:B649_05835 or rhl:LPU83_pLPU83d0820 or oac:Oscil6304_5106 or bok:DM82_134 or labp:FJ695_03755 or rrs:RoseRS_2694 or lep:Lepto7376_4199 or ter:Tery_3412 or toq:HCG51_20690 or sutt:SUTMEG_16930 or oxy:HCG48_24790 or mtun:MTUNDRAET4_3141 or lcj:NCTC11976_00532 or dba:Dbac_0632 | -
Adenosine 3',5'-Phosphate 5'-Nucleotidohydrolase, Nucleus | H2O + cAMP => AMP + H+ | cytosol | 3.1.4.17, 3.1.4.53 | sutt:SUTMEG_18600 or ccoh:SAMEA4530647_0482 | -
Guanylate Cyclase, Nucleus | GTP => cGMP + PPi + H+ | cytosol | 4.6.1.1, 4.6.1.2 | bof:FQV39_14950 or lch:Lcho_0045 or sulr:B649_05835 or rhl:LPU83_pLPU83d0820 or oac:Oscil6304_5106 or bok:DM82_134 or labp:FJ695_03755 or rrs:RoseRS_2694 or lep:Lepto7376_4199 or ter:Tery_3412 or toq:HCG51_20690 or sutt:SUTMEG_16930 or oxy:HCG48_24790 or mtun:MTUNDRAET4_3141 or lcj:NCTC11976_00532 or dba:Dbac_0632 | -
Sulfate Adenylyltransferase | APS + PPi => Sulfate + ATP | cytosol | 2.7.7.4 | rpt:Rpal_0824 or reb:XU06_00650 or nja:NSJP_1464 or rpa:RPA0753 or bgz:XH91_06245 or pmob:HG718_01310 | -
Adenylylsulfate Kinase | ATP + APS <=> 3-phosphoadenylylsulfate + ADP + H+ | cytosol | 2.7.1.25 | rpt:Rpal_0824 or reb:XU06_00650 or nja:NSJP_1464 or rpa:RPA0753 or bgz:XH91_06245 or pmob:HG718_01310 | -
Allantoinase | (S)-(+)-allantoin + H2O => Allantoate + H+ | cytosol | 3.5.2.5 | aak:AA2016_6455 or sus:Acid_0362 | -
APS:ATP adenylyltransferase | ATP + APS => AppppA + Sulfate + H+ | cytosol | 2.7.7.53 | dma:DMR_24830 or tce:A3L02_01105 or pfi:PFC_04760 | -
Bis(5'-Nucleosyl)-Tetraphosphatase (Symmetrical) | H2O + AppppA <=> 2 ADP | cytosol | 3.6.1.41 | sutt:SUTMEG_00540 | -
ADP:ATP adenylyltransferase | ATP + ADP => Phosphate + H+ + AppppA | cytosol | 2.7.7.53 | dma:DMR_24830 or tce:A3L02_01105 or pfi:PFC_04760 | -
XTP pyrophosphohydrolase | XTP + H2O => PPi + 2 H+ + XMP | cytosol | 3.6.1.-, 3.6.1.19, 3.6.1.66 | cst:CLOST_0588 or sutt:SUTMEG_05230 | -
GTP diphosphohydrolase (diphosphate-forming) | H2O + GTP => PPi + 2 H+ + GMP | cytosol | 3.6.1.19, 3.6.1.8 | cst:CLOST_0588 or sutt:SUTMEG_05230 | -
Phosphoribosylaminoimidazole-Succinocarboxamide Synthetase | 5'-Phosphoribosyl-4-carboxy-5-aminoimidazole + ATP + L-Aspartate => SAICAR + ADP + Phosphate + 2 H+ | cytosol | 6.3.2.6 | sutt:SUTMEG_20490 | -
2'-Deoxyguanosine 5'-diphosphate:oxidized-thioredoxin | GDP + trdrd <=> H2O + dGDP + trdox | cytosol | 1.17.4.1 | sutt:SUTMEG_12230 or sutt:SUTMEG_12240 or saf:SULAZ_0115 or pcag:NCTC12856_00668 | -
Dgdp Phosphotransferase | dGDP + ATP <=> dGTP + ADP | cytosol | 2.7.4.6 | sutt:SUTMEG_19590 | -
2'-Deoxyguanosine 5'-triphosphate diphosphohydrolase | H2O + dGTP => PPi + 2 H+ + dGMP | cytosol | 3.6.1.-, 3.6.1.19 | cst:CLOST_0588 or sutt:SUTMEG_05230 | -
2'-Deoxyguanosine 5'-monophosphate phosphohydrolase | dGMP + H2O => Deoxyguanosine + Phosphate | cytosol | 3.1.3.5 | sutt:SUTMEG_18400 or sutt:SUTMEG_19630 or sutt:SUTMEG_01990 | -
Dgmp Phosphotransferase | ATP + H+ + dGMP <=> ADP + dGDP | cytosol | 2.7.4.12, 2.7.4.8 | sutt:SUTMEG_05180 | -
2'-Deoxyadenosine 5'-diphosphate:oxidized-thioredoxin | ADP + trdrd <=> H2O + dADP + trdox | cytosol | 1.17.4.1 | sutt:SUTMEG_12230 or sutt:SUTMEG_12240 or saf:SULAZ_0115 or pcag:NCTC12856_00668 | -
Dadp Phosphotransferase | dADP + ATP <=> dATP + ADP | cytosol | 2.7.4.6 | sutt:SUTMEG_19590 | -
Atp:Damp Phosphotransferase | ATP + H+ + dAMP <=> ADP + dADP | cytosol | 2.7.4.11, 2.7.4.3 | sutt:SUTMEG_05640 | -
Adenylokinase | ATP + AMP + H+ <=> 2 ADP | cytosol | 2.7.4.3 | sutt:SUTMEG_05640 | -
Gtp Diphosphokinase | ATP + GTP <=> AMP + 2 H+ + Guanosine 5'-triphosphate,3'-diphosphate | cytosol | 2.7.6.5 | sutt:SUTMEG_19800 or sutt:SUTMEG_05160 | -
Guanosine-5'-Triphosphate,3'-Diphosphate Pyrophosphatase | Guanosine 5'-triphosphate,3'-diphosphate + H2O => Guanosine 3',5'-bis(diphosphate) + Phosphate + H+ | cytosol | 3.6.1.11, 3.6.1.40 | sutt:SUTMEG_01100 or tav:G4V39_10830 | -
Guanosine-3',5'-bis(diphosphate) 3'-pyrophosphohydrolase | H2O + Guanosine 3',5'-bis(diphosphate) => PPi + GDP | cytosol | 3.1.7.2 | sutt:SUTMEG_05160 | -
ATP:carbamate phosphotransferase | ADP + 2 H+ + Carbamoylphosphate => ATP + CO2 + NH3 | cytosol | 2.7.2.2 | sutt:SUTMEG_17410 | -
3.6.4.9-RXN | H2O + ATP => ADP + Phosphate + H+ | cytosol | 3.6.1.15, 3.6.1.3, 3.6.1.5 | rub:GBA63_18945 or gps:C427_1952 or sutk:FG381_02890 or csd:Clst_0911 or hadh:FRZ61_15110 or dvl:Dvul_0060 or saci:Sinac_7086 | -
5-carboxyamino-1-(5-phospho-D-ribosyl)imidazole carboxymutase | 5'-Phosphoribosyl-4-carboxy-5-aminoimidazole => H+ + 5-phosphoribosyl-5-carboxyaminoimidazole | cytosol | 5.4.99.18 | sutt:SUTMEG_20500 | -
Urate,Nadh:Oxygen Oxidoreductase (5-Hydroxyisourate Forming) | Urate + NADH + O2 + H+ => 5-Hydroxyisourate + H2O + NAD | cytosol | 1.14.13.113 | kgy:EHF36_08190 | -
Ureidoglycine Aminohydrolase | Ureidoglycine + H2O => Ureidoglycolate + NH3 | cytosol | 3.5.3.-, 3.5.3.26 | sutt:SUTMEG_17430 | -
Adp-Ribose Pyrophosphatase | ADPribose + H2O => AMP + 2 H+ + ribose-5-phosphate | cytosol | 3.6.1.-, 3.6.1.13, 3.6.1.21 | sutt:SUTMEG_18490 | -